Tetrahydrofolate biosynthesis in Candidatus Sulfurimonas baltica

Class: Cofactor biosynthesis. Proteins placed by automatic annotation (unreviewed entries).

Other members. Genes: folK (HUE88_08990, A0A7S7LTI3), HUE88_02340 (A0A7S7LXU6)
